Organism: Carnobacterium maltaromaticum LMA28, genome GCF_000317975.2 (Bacilli); 4 of 5 orthologous groups of one pathway present.

- DeoD, Purine-nucleoside phosphorylase (COG0813; EC 2.4.2.1): BN424_RS07430 (WP_015076297.1, 236 aa)
- XapA, Purine nucleoside phosphorylase (COG0005; EC 2.4.2.1): BN424_RS07100 (WP_015076245.1, 273 aa), BN424_RS13245 (WP_015077279.1, 272 aa)
- Apt, Adenine/guanine phosphoribosyltransferases (COG0503; EC 2.4.2.7): BN424_RS01880 (WP_010053930.1, 273 aa), BN424_RS03945 (WP_015075729.1, 194 aa), BN424_RS09190 (WP_010053043.1, 170 aa)
- HptA, Hypoxanthine-guanine phosphoribosyltransferase (COG0634; EC 2.4.2.8): BN424_RS00225 (WP_010052427.1, 179 aa), BN424_RS02170 (WP_029451846.1, 181 aa)
Not found in this genome: Hpt1 (COG2236)

Pathway or system: Purine salvage.
